Exopolysaccharide biosynthesis - Conchiformibius steedae
KEGG pathway cste00543
Organism: Conchiformibius steedae (Prokaryotes > Bacteria > Betaproteobacteria > Conchiformibius)
Projected from a reference pathway through KEGG orthologs, so not all of it need apply to this organism.
Only part of this genome's gene assignments is listed here.
Class: Metabolism > Glycan biosynthesis and metabolism

Genes:
  cysE (H3L98_05935): serine O-acetyltransferase [K00640; EC 2.3.1.30]
